Ascorbate and aldarate metabolism - Equus przewalskii (Przewalski's horse)
KEGG pathway epz00053
Organism: Equus przewalskii (Przewalski's horse) (Eukaryotes > Animals > Mammals > Perissodactyla)
Derived from the reference map by orthology, which does not show that the pathway is active here.
Class: Metabolism > Carbohydrate metabolism

Ascorbate biosynthesis, animals, glucose-1P => ascorbate (module M00129, complete in this genome)
Step 1: D-Glucose 1-phosphate => UDP-glucose. UTP + D-Glucose 1-phosphate <=> Diphosphate + UDP-glucose (R00289, EC 2.7.7.9). Catalysed by UTP--glucose-1-phosphate uridylyltransferase: UGP2 (103560990).
Step 2: UDP-glucose => UDP-glucuronate. UDP-glucose + H2O + 2 NAD+ <=> UDP-glucuronate + 2 NADH + 2 H+ (R00286, EC 1.1.1.22). Catalysed by UDPglucose 6-dehydrogenase: UGDH (103559342).
Step 3: UDP-glucuronate <=> beta-D-Glucuronoside. UDP-glucuronate + ROH <=> UDP + beta-D-Glucuronoside (R01383, EC 2.4.1.17). Catalysed by glucuronosyltransferase: 103565309, 103565311, 103557632, 103557635, 103557636, 103562723, 103562724, 103562727, UGT1A1 (103567365), 103567068, 103555982, 103543749.
Step 4: beta-D-Glucuronoside => D-Glucuronate. H2O + beta-D-Glucuronoside <=> D-Glucuronate + Alcohol (R01478, EC 3.2.1.31). Catalysed by beta-glucuronidase: GUSB (103558035); klotho: KL (103544012).
Step 5: D-Glucuronate <=> L-Gulonate. L-Gulonate + NADP+ <=> D-Glucuronate + NADPH + H+ (R01481, EC 1.1.1.2). Catalysed by alcohol dehydrogenase (NADP+): AKR1A1 (103551882).
Step 6: L-Gulonate <=> L-Gulono-1,4-lactone. L-Gulono-1,4-lactone + H2O <=> L-Gulonate (R02933, EC 3.1.1.17). Catalysed by gluconolactonase: RGN (103541294).
Step 7: L-Gulono-1,4-lactone => Ascorbate. L-Gulono-1,4-lactone + Oxygen <=> L-xylo-Hexulonolactone + Hydrogen peroxide (R03184, EC 1.1.3.8). Catalysed by L-gulonolactone oxidase: 103550421. Then: Ascorbate <=> L-xylo-Hexulonolactone (R00647). Non-enzymatic. Alternatively: L-Gulono-1,4-lactone + Oxygen <=> Ascorbate + Hydrogen peroxide (R10053, EC 1.1.3.8). Catalysed by L-gulonolactone oxidase: 103550421.

Further reactions
- myo-Inositol => D-Glucuronate. myo-Inositol + Oxygen <=> D-Glucuronate + H2O (R01184, EC 1.13.99.1). Catalysed by inositol oxygenase: MIOX (103564758).
- UDP-glucuronate => D-Glucuronate. UDP-glucuronate + H2O <=> UDP + D-Glucuronate (R08615, EC 2.4.1.17). Catalysed by glucuronosyltransferase: 103565309, 103565311, 103557632, 103557635, 103557636, 103562723, 103562724, 103562727, UGT1A1, 103567068, 103555982, 103543749.
- D-Glucuronolactone <=> D-Glucarate. D-Glucuronolactone + NAD+ + 2 H2O <=> D-Glucarate + NADH + H+ (R02957, EC 1.2.1.3). Catalysed by aldehyde dehydrogenase (NAD+): ALDH2 (103554562), ALDH1B1 (103565364), ALDH3A2 (103540931), ALDH16A1 (103553330); aldehyde dehydrogenase family 9 member A1: ALDH9A1 (103547344); aldehyde dehydrogenase family 7 member A1: ALDH7A1 (103557440).
- 2,5-Dioxopentanoate <=> 2-Oxoglutarate. 2,5-Dioxopentanoate + NADP+ + H2O <=> 2-Oxoglutarate + NADPH + H+ (R00264, EC 1.2.1.3). Catalysed by aldehyde dehydrogenase (NAD+): ALDH2, ALDH1B1, ALDH3A2, ALDH16A1.

Modules complete in this genome
- Ascorbate biosynthesis, animals, glucose-1P => ascorbate (M00129)
